One subsystem of 631.40 (emmamglass/ProbioticsAndWomensHealth), a genome-scale metabolic model of Yersinia intermedia: 3 reactions and 3 genes.
The model file names no subsystems; reactions are grouped by the subsystem or pathway that their identifiers have in BiGG, VMH, KEGG or MetaCyc, so a group may be only a fragment of its pathway.
Identifiers like now:GBF35_11770 are KEGG genes, often of other species, which seem to stand in for this genome's matching genes.

1. Beta-D-Glucosyl-2-Coumarinate Glucohydrolase, EC 3.2.1.21
   beta-D-Glucosyl-2-coumarinate + H2O ⇌ 2-Coumarinate + beta-D-Glucose  (cytosol)
   Genes: now:GBF35_11770 or noa:BKM31_32915

2. phenylacrylic acid decarboxylase, EC 4.1.1.-
   4-Coumarate + H+ → 4-Vinylphenol + CO2  (cytosol)
   Genes: yin:CH53_405

3. rxn02415, EC 4.1.1.-
   Caffeate + H+ → 3,4-Dihydroxystyrene + CO2  (cytosol)
   Genes: yin:CH53_405

Subsystem: Phenylpropanoid biosynthesis